DNA damage response > mismatch repair (MMR) > MLH1-PMS1 heterodimer > component PMS1
Phyllostachys edulis, MapMan bin assignment (PLAZA 5.0)

Identifier: 14.7.2.2
Parent bin: DNA damage response > mismatch repair (MMR) > MLH1-PMS1 heterodimer

Genes assigned to this bin (1):
- PH02Gene04735
